Purine nucleoside salvage in Streptomyces spectabilis

Class: Purine metabolism. Proteins placed by automatic annotation (unreviewed entries).

Member: purine-nucleoside phosphorylase (EC 2.4.2.1). Genes: FHS40_006966 (A0A5P2XDH4)
  a purine D-ribonucleoside + phosphate = a purine nucleobase + alpha-D-ribose 1-phosphate [RHEA:19805]
Member: purine-nucleoside phosphorylase (EC 2.4.2.1). Genes: FHS40_006707 (A0A516RCJ0)
  a purine 2'-deoxy-D-ribonucleoside + phosphate = a purine nucleobase + 2-deoxy-alpha-D-ribose 1-phosphate [RHEA:36431]
